# Chromatin organisation > nucleosome remodeling > SWR1 chromatin remodeling complex > methylation reader component MBD9

Organism: Arabidopsis thaliana
Source: MapMan bin assignment (PLAZA 5.0)

Genes assigned to this bin (1):
- MBD9 (methyl-CPG-binding domain 9)

Identifier: 12.4.4.6
Parent bin: Chromatin organisation > nucleosome remodeling > SWR1 chromatin remodeling complex
